# Selenocompound metabolism - Virgibacillus pantothenticus
KEGG pathway vpt00450
Organism: Virgibacillus pantothenticus (Prokaryotes > Bacteria > Bacilli > Virgibacillus)
Projected from a reference pathway through KEGG orthologs, so not all of it need apply to this organism.
Class: Metabolism > Metabolism of other amino acids

[Reactions]
L-Selenocysteine => L-Alanine + Hydrogen selenide. L-Selenocysteine + Reduced acceptor <=> Hydrogen selenide + L-Alanine + Acceptor (R03599, EC 4.4.1.16). Catalysed by cysteine desulfurase / selenocysteine lyase: KBP50_11515.
Hydrogen selenide => Selenophosphoric acid. ATP + Hydrogen selenide + H2O <=> AMP + Selenophosphoric acid + Orthophosphate (R03595, EC 2.7.9.3). Catalysed by selenide, water dikinase: selD (KBP50_05140).
Selenate => Adenylyl selenate. ATP + Selenate <=> Diphosphate + Adenylyl selenate (R04929, EC 2.7.7.4). Catalysed by sulfate adenylyltransferase: sat (KBP50_21690).
L-Selenocysteine => L-Selenocystathionine. O-Phosphorylhomoserine + L-Selenocysteine <=> L-Selenocystathionine + Orthophosphate (R04944, EC 2.5.1.48). Catalysed by cystathionine gamma-synthase: KBP50_17205.
L-Selenocystathionine => Selenohomocysteine. L-Selenocystathionine + H2O <=> Selenohomocysteine + Ammonia + Pyruvate (R04941, EC 4.4.1.13). Catalysed by cysteine-S-conjugate beta-lyase: KBP50_05650, KBP50_14890.
Selenohomocysteine => L-Selenomethionine. Selenohomocysteine + 5-Methyltetrahydropteroyltri-L-glutamate <=> L-Selenomethionine + Tetrahydropteroyltri-L-glutamate (R09365, EC 2.1.1.13, 2.1.1.14). Catalysed by 5-methyltetrahydropteroyltriglutamate--homocysteine methyltransferase: metE (KBP50_01600); methionine synthase / methylenetetrahydrofolate reductase (NADH): KBP50_01595.
L-Selenomethionine => Selenomethionyl-tRNA(Met). ATP + L-Selenomethionine + tRNA(Met) <=> AMP + Diphosphate + Selenomethionyl-tRNA(Met) (R04773, EC 6.1.1.10). Catalysed by methionyl-tRNA synthetase: metG (KBP50_00460), KBP50_14150, KBP50_17660.
L-Selenocysteine => L-Selenocystathionine. O-Succinyl-L-homoserine + L-Selenocysteine <=> L-Selenocystathionine + Succinate (R04946, EC 2.5.1.48). Catalysed by cystathionine gamma-synthase: KBP50_17205.
Selenite => Hydrogen selenide. Hydrogen selenide + 3 NADP+ + 3 H2O <=> Selenite + 3 NADPH + 5 H+ (R03596, EC 1.8.1.9). Catalysed by thioredoxin reductase (NADPH): trxB (KBP50_11935).
Methylselenic acid => Methaneselenol. 2 NADPH + 2 H+ + Methylselenic acid <=> 2 NADP+ + 2 H2O + Methaneselenol (R09372, EC 1.8.1.9). Catalysed by thioredoxin reductase (NADPH): trxB.
